L-arabinan degradation in Akanthomyces lecanii RCEF 1005

Class: Glycan metabolism. Proteins placed by automatic annotation (unreviewed entries).

Other members. Genes: LEL_09257 (A0A162JPV1), LEL_10244 (A0A168AYK9), LEL_05530 (A0A168I3V7), LEL_00672 (A0A168K1C8)
